MapMan bin: Enzyme classification > EC_4 lyases > EC_4.1 carbon-carbon lyase
Species: Chenopodium quinoa
Database: MapMan bin assignment (PLAZA 5.0)
Identifier: 50.4.1
Parent bin: Enzyme classification > EC_4 lyases

Genes assigned to this bin (1):
- AUR62025155
